Organism: Anacardium occidentale
Source: CashewCyc enzyme list, placed on PMN pathways by enzyme name (computationally predicted pathway/genome database)

Reactions in order:
1. ATP + acetyl-CoA + hydrogen carbonate => ADP + phosphate + malonyl-CoA + H+ (EC 6.4.1.2)
   enzyme: acetyl-CoA carboxylase, encoded by Anaoc.0010s1656, Anaoc.0005s0325, Anaoc.0010s0371, Anaoc.0020s0086, Anaoc.0009s0839, Anaoc.0007s0820, Anaoc.0008s1295, Anaoc.0008s1237, Anaoc.0001s0099, Anaoc.0002s2047, Anaoc.0012s0426, Anaoc.0019s0739, Anaoc.0018s0934, Anaoc.1081s0002, Anaoc.1592s0002, Anaoc.0016s0977, Anaoc.0010s1327, Anaoc.0005s0206, Anaoc.0013s1005
2. malonyl-CoA + a soluble [acyl-carrier protein] => coenzyme A + a malonyl-[acp] (EC 2.3.1.39)
   enzyme: [acyl-carrier-protein] S-malonyltransferase, encoded by Anaoc.0010s0898, Anaoc.0010s0915
   follows step 8, 7, 3
3. an acetyl-[acp] + a malonyl-[acp] + H+ => a soluble [acyl-carrier protein] + an acetoacetyl-[acp] + CO2 (EC 2.3.1.41, 2.3.1.179)
   no enzyme is linked to this step in the database
4. an acetoacetyl-[acp] + NADPH + H+ => a (3R)-3-hydroxybutanoyl-[acp] + NADP+ (EC 1.1.1.100)
   no enzyme is linked to this step in the database
5. a (3R)-3-hydroxybutanoyl-[acp] => H2O + a (2E)-but-2-enoyl-[acp] (EC 4.2.1.59)
   no enzyme is linked to this step in the database
6. a (2E)-but-2-enoyl-[acp] + NADPH + H+ => a butanoyl-[acp] + NADP+ (EC 1.3.1.39, 1.3.1.10)
   no enzyme is linked to this step in the database
7. a butanoyl-[acp] + a malonyl-[acp] + H+ => a 3-oxohexanoyl-[acp] + CO2 + a soluble [acyl-carrier protein] (EC 2.3.1.179, 2.3.1.41)
   no enzyme is linked to this step in the database
   follows step 2
8. a 3-oxohexanoyl-[acp] + 2 NADPH + 3 H+ + a malonyl-[acp] => a 3-oxooctanoyl-[acp] + 2 NADP+ + H2O + CO2 + a soluble [acyl-carrier protein]
   no enzyme is linked to this step in the database
   follows step 2
9. a 3-oxooctanoyl-[acp] + 2 NADPH + 2 H+ => an octanoyl-[acp] + 2 NADP+ + H2O
   no enzyme is linked to this step in the database

Genes (21): Anaoc.0010s1656, Anaoc.0005s0325, Anaoc.0010s0371, Anaoc.0020s0086, Anaoc.0009s0839, Anaoc.0007s0820, Anaoc.0008s1295, Anaoc.0008s1237, Anaoc.0001s0099, Anaoc.0002s2047, Anaoc.0012s0426, Anaoc.0019s0739, Anaoc.0018s0934, Anaoc.1081s0002, Anaoc.1592s0002, Anaoc.0016s0977, Anaoc.0010s1327, Anaoc.0005s0206, Anaoc.0013s1005, Anaoc.0010s0898, Anaoc.0010s0915

This is the pathway octanoyl-[acyl-carrier protein] biosynthesis (mitochondria, yeast)

Identifier: PWY-7388
Synonyms: octanoyl-ACP biosynthesis (mitochondria, yeast)
Pathway class: Fatty Acid Biosynthesis
Evidence in the reference record: computational
